Pathway: Porphyrin metabolism - Anaerocolumna cellulosilytica
KEGG pathway acel00860
Organism: Anaerocolumna cellulosilytica (Prokaryotes > Bacteria > Clostridia > Anaerocolumna)
Projected from a reference pathway through KEGG orthologs, so not all of it need apply to this organism.
Class: Metabolism > Metabolism of cofactors and vitamins

Porphyrins are a group of chemical compounds with the backbone ring structure consisting of four linked pyrrole units. Metal complexes of porphyrins, as well as those of corrinoids with the one-carbon shorter ring structure, play important biological roles. They include iron-containing heme, magnesium-containing chlorophyll, nickel-containing coenzyme F430 and cobalt-containing cobamide (such as vitamin B12 coenzyme) as shown in this map.

Cobalamin biosynthesis, cobyrinate a,c-diamide => cobalamin (module M00122, complete in this genome):
Step 1: Cob(II)yrinate a,c diamide => Adenosyl cobyrinate a,c diamide. 2 ATP + 2 Cob(II)yrinate a,c diamide + [Reduced NADPH---hemoprotein reductase] <=> 2 Triphosphate + 2 Adenosyl cobyrinate a,c diamide + [Oxidized NADPH---hemoprotein reductase] (R12184, EC 2.5.1.17). Catalysed by cob(I)alamin adenosyltransferase: acsn021_39550.
Step 2: Adenosyl cobyrinate a,c diamide => Adenosyl cobyrinate hexaamide. Adenosyl cobyrinate a,c diamide + 4 L-Glutamine + 4 ATP + 4 H2O <=> Adenosyl cobyrinate hexaamide + 4 L-Glutamate + 4 Orthophosphate + 4 ADP (R05225, EC 6.3.5.10). Catalysed by adenosylcobyric acid synthase: cobQ (acsn021_39560).
Step 3: Adenosyl cobyrinate hexaamide => Adenosyl cobinamide. ATP + Adenosyl cobyrinate hexaamide + (R)-1-Aminopropan-2-ol <=> ADP + Orthophosphate + Adenosyl cobinamide (R07302, EC 6.3.1.10). Catalysed by adenosylcobinamide-phosphate synthase: cbiB (acsn021_39580).
Step 4: Adenosyl cobinamide => Adenosyl cobinamide phosphate. Adenosyl cobinamide + ATP <=> Adenosyl cobinamide phosphate + ADP (R05221, EC 2.7.1.156). Catalysed by adenosylcobinamide kinase / adenosylcobinamide-phosphate guanylyltransferase: acsn021_39600, cobU (acsn021_39620). Alternatively: Adenosyl cobinamide + GTP <=> Adenosyl cobinamide phosphate + GDP (R06558, EC 2.7.1.156). Catalysed by adenosylcobinamide kinase / adenosylcobinamide-phosphate guanylyltransferase: acsn021_39600, cobU.
- Alternative to steps 3-4: Adenosyl cobyrinate hexaamide => Adenosyl cobinamide phosphate. Adenosyl cobyrinate hexaamide + D-1-Aminopropan-2-ol O-phosphate + ATP <=> Adenosyl cobinamide phosphate + ADP + Orthophosphate (R06529, EC 6.3.1.10). Catalysed by adenosylcobinamide-phosphate synthase: cbiB.
Step 5: Adenosyl cobinamide phosphate => Adenosine-GDP-cobinamide. Adenosyl cobinamide phosphate + GTP <=> Adenosine-GDP-cobinamide + Diphosphate (R05222, EC 2.7.7.62). Catalysed by adenosylcobinamide kinase / adenosylcobinamide-phosphate guanylyltransferase: acsn021_39600, cobU.
Step 6: New starting compound: Dimethylbenzimidazole => N1-(5-Phospho-alpha-D-ribosyl)-5,6-dimethylbenzimidazole. Nicotinate D-ribonucleotide + Dimethylbenzimidazole <=> Nicotinate + N1-(5-Phospho-alpha-D-ribosyl)-5,6-dimethylbenzimidazole + H+ (R04148, EC 2.4.2.21). Catalysed by nicotinate-nucleotide--dimethylbenzimidazole phosphoribosyltransferase: cobT (acsn021_39630).
Step 7: N1-(5-Phospho-alpha-D-ribosyl)-5,6-dimethylbenzimidazole => alpha-Ribazole. N1-(5-Phospho-alpha-D-ribosyl)-5,6-dimethylbenzimidazole + H2O <=> alpha-Ribazole + Orthophosphate (R04594, EC 3.1.3.73). Catalysed by alpha-ribazole phosphatase: cobC_2 (acsn021_39590).
Step 8: Adenosine-GDP-cobinamide + alpha-Ribazole => Cobamide coenzyme. Cobamide coenzyme + GMP <=> Adenosine-GDP-cobinamide + alpha-Ribazole (R05223, EC 2.7.8.26). Catalysed by adenosylcobinamide-GDP ribazoletransferase: acsn021_39610.

Cobalamin biosynthesis, anaerobic, uroporphyrinogen III => sirohydrochlorin => cobyrinate a,c-diamide (module M00924, partly present):
Step 1: Uroporphyrinogen III => Precorrin 2. 2 S-Adenosyl-L-methionine + Uroporphyrinogen III <=> 2 S-Adenosyl-L-homocysteine + Precorrin 2 (R03194, EC 2.1.1.107). Catalysed by uroporphyrinogen III methyltransferase / synthase: acsn021_29340.
Step 2: Precorrin 2 => Sirohydrochlorin. Precorrin 2 + NAD+ <=> Sirohydrochlorin + NADH + H+ (R03947, EC 1.3.1.76). Catalysed by precorrin-2 dehydrogenase: cysG (acsn021_29360).
Step 3: Sirohydrochlorin => Cobalt-sirohydrochlorin. Sirohydrochlorin + Cobalt ion <=> Cobalt-sirohydrochlorin + 2 H+ (R05807, EC 4.99.1.3). Catalysed by sirohydrochlorin cobaltochelatase: acsn021_39720.
Step 4: Cobalt-sirohydrochlorin => Cobalt-factor III. Cobalt-sirohydrochlorin + S-Adenosyl-L-methionine <=> Cobalt-factor III + S-Adenosyl-L-homocysteine (R05808, EC 2.1.1.151). Catalysed by precorrin-2/cobalt-factor-2 C20-methyltransferase: cobI_cbiL (acsn021_39710).
Step 5: Cobalt-factor III => Cobalt-precorrin 4. S-Adenosyl-L-methionine + Cobalt-factor III + Reduced acceptor <=> S-Adenosyl-L-homocysteine + Cobalt-precorrin 4 + Acceptor (R11580, EC 2.1.1.272). Catalysed by precorrin-3B C17-methyltransferase / cobalt-factor III methyltransferase: cbiH (acsn021_39670).
Step 6: Cobalt-precorrin 4 => Cobalt-precorrin 5A. Cobalt-precorrin 4 + S-Adenosyl-L-methionine <=> Cobalt-precorrin 5A + S-Adenosyl-L-homocysteine (R05810, EC 2.1.1.271). Catalysed by precorrin-4/cobalt-precorrin-4 C11-methyltransferase: cbiF (acsn021_39690).
Step 7: Cobalt-precorrin 5A => Cobalt-precorrin 5B. Cobalt-precorrin 5A + H2O <=> Cobalt-precorrin 5B + Acetaldehyde (R07772, EC 3.7.1.12). Catalysed by cobalt-precorrin 5A hydrolase: cbiG (acsn021_39680).
Step 8: Cobalt-precorrin 5B => Cobalt-precorrin 6. Cobalt-precorrin 5B + S-Adenosyl-L-methionine <=> Cobalt-precorrin 6 + S-Adenosyl-L-homocysteine (R07773, EC 2.1.1.195). Catalysed by cobalt-precorrin-5B (C1)-methyltransferase: cbiD (acsn021_39700).
Step 9: Cobalt-precorrin 6 => Cobalt-dihydro-precorrin 6. Cobalt-precorrin 6 + NADH + H+ <=> Cobalt-dihydro-precorrin 6 + NAD+ (R05812, EC 1.3.1.106). Catalysed by precorrin-6A/cobalt-precorrin-6A reductase: acsn021_39660.
Step 10: Cobalt-dihydro-precorrin 6 => Cobalt-precorrin 7. Cobalt-dihydro-precorrin 6 + S-Adenosyl-L-methionine <=> Cobalt-precorrin 7 + S-Adenosyl-L-homocysteine + CO2 (R07774, EC 2.1.1.196). Catalysed by precorrin-6B C5,15-methyltransferase / cobalt-precorrin-6B C5,C15-methyltransferase: acsn021_39650.
Step 11: Cobalt-precorrin 7 => Cobalt-precorrin 8. Cobalt-precorrin 7 + S-Adenosyl-L-methionine <=> Cobalt-precorrin 8 + S-Adenosyl-L-homocysteine (R07775, EC 2.1.1.289). Catalysed by precorrin-6B C5,15-methyltransferase / cobalt-precorrin-6B C5,C15-methyltransferase: acsn021_39650.
Step 12: Cobalt-precorrin 8 <=> Cobyrinate (R05814, EC 5.4.99.60). Catalysed by precorrin-8X/cobalt-precorrin-8 methylmutase: cbiC (acsn021_39540).
Step 13: Cobyrinate => Cob(II)yrinate a,c diamide. Cobyrinate + 2 L-Glutamine + 2 ATP + 2 H2O <=> Cob(II)yrinate a,c diamide + 2 L-Glutamate + 2 ADP + 2 Orthophosphate (R05815, EC 6.3.5.11). Catalysed by cobyrinic acid a,c-diamide synthase: cobB (acsn021_39640).

Cobalamin biosynthesis, aerobic, uroporphyrinogen III => precorrin 2 => cobyrinate a,c-diamide (module M00925, partly present):
Step 1: Uroporphyrinogen III => Precorrin 2. Reaction R03194 (acsn021_29340), as in step 1 of module M00924.
Step 2: Precorrin 2 => Precorrin 3A. S-Adenosyl-L-methionine + Precorrin 2 <=> S-Adenosyl-L-homocysteine + Precorrin 3A + H+ (R03948, EC 2.1.1.130). Catalysed by precorrin-2/cobalt-factor-2 C20-methyltransferase: cobI_cbiL.
Step 3: Precorrin 3A => Precorrin 3B. Reaction R05217. No gene is listed for this step.
Step 4: Precorrin 3B => Precorrin 4. S-Adenosyl-L-methionine + Precorrin 3B <=> S-Adenosyl-L-homocysteine + Precorrin 4 (R05180, EC 2.1.1.131). Catalysed by precorrin-3B C17-methyltransferase / cobalt-factor III methyltransferase: cbiH.
Step 5: Precorrin 4 => Precorrin 5. S-Adenosyl-L-methionine + Precorrin 4 <=> S-Adenosyl-L-homocysteine + Precorrin 5 (R05181, EC 2.1.1.133). Catalysed by precorrin-4/cobalt-precorrin-4 C11-methyltransferase: cbiF.
Step 6: Precorrin 5 => Precorrin 6X. Reaction R05219. No gene is listed for this step.
Step 7: Precorrin 6X => Precorrin 6Y. Precorrin 6Y + NADP+ <=> Precorrin 6X + NADPH + H+ (R05150, EC 1.3.1.54). Catalysed by precorrin-6A/cobalt-precorrin-6A reductase: acsn021_39660.
Step 8: Precorrin 6Y => Precorrin 8X. 2 S-Adenosyl-L-methionine + Precorrin 6Y <=> 2 S-Adenosyl-L-homocysteine + Precorrin 8X + CO2 (R05149, EC 2.1.1.132). Catalysed by precorrin-6B C5,15-methyltransferase / cobalt-precorrin-6B C5,C15-methyltransferase: acsn021_39650.
Step 9: Precorrin 8X <=> Hydrogenobyrinate (R05177, EC 5.4.99.61). Catalysed by precorrin-8X/cobalt-precorrin-8 methylmutase: cbiC.
Step 10: Hydrogenobyrinate => Hydrogenobyrinate a,c diamide. Hydrogenobyrinate + 2 L-Glutamine + 2 ATP + 2 H2O <=> Hydrogenobyrinate a,c diamide + 2 Orthophosphate + 2 L-Glutamate + 2 ADP (R05224, EC 6.3.5.9). Catalysed by cobyrinic acid a,c-diamide synthase: cobB.
Step 11: Hydrogenobyrinate a,c diamide => Cob(II)yrinate a,c diamide. Reaction R05227. No gene is listed for this step.

Siroheme biosynthesis, glutamyl-tRNA => siroheme (module M00846, partly present):
Step 1: L-Glutamyl-tRNA(Glu) => (S)-4-Amino-5-oxopentanoate. L-Glutamyl-tRNA(Glu) + NADPH + H+ <=> (S)-4-Amino-5-oxopentanoate + tRNA(Glu) + NADP+ (R04109, EC 1.2.1.70). Catalysed by glutamyl-tRNA reductase: hemA (acsn021_29370).
Step 2: (S)-4-Amino-5-oxopentanoate => 5-Aminolevulinate. 5-Aminolevulinate <=> (S)-4-Amino-5-oxopentanoate (R02272, EC 5.4.3.8). Catalysed by glutamate-1-semialdehyde 2,1-aminomutase: hemL_1 (acsn021_19700), hemL_2 (acsn021_19710), hemL2 (acsn021_29320).
Step 3: 5-Aminolevulinate => Porphobilinogen. 2 5-Aminolevulinate <=> Porphobilinogen + 2 H2O (R00036, EC 4.2.1.24). Catalysed by porphobilinogen synthase: acsn021_29330.
Step 4: Porphobilinogen => Hydroxymethylbilane. 4 Porphobilinogen + H2O <=> Hydroxymethylbilane + 4 Ammonia (R00084, EC 2.5.1.61). Catalysed by hydroxymethylbilane synthase: hemC (acsn021_29350).
Step 5: Hydroxymethylbilane => Uroporphyrinogen III. Hydroxymethylbilane <=> Uroporphyrinogen III + H2O (R03165, EC 4.2.1.75). Catalysed by uroporphyrinogen III methyltransferase / synthase: acsn021_29340.
Step 6: Uroporphyrinogen III => Precorrin 2. Reaction R03194 (acsn021_29340), as in step 1 of module M00924.
Step 7: Precorrin 2 => Sirohydrochlorin. Reaction R03947 (cysG), as in step 2 of module M00924.
Step 8: Sirohydrochlorin => Siroheme. Reaction R02864. No gene is listed for this step.

Further reactions:
- Protoporphyrinogen IX => Protoporphyrin. Protoporphyrinogen IX + 3 Quinone <=> Protoporphyrin + 3 Hydroquinone (R09489, EC 1.3.5.3). Catalysed by menaquinone-dependent protoporphyrinogen oxidase: acsn021_22900, acsn021_38960.
- Cob(I)yrinate a,c diamide => Adenosyl cobyrinate a,c diamide. Cob(I)yrinate a,c diamide + ATP <=> Adenosyl cobyrinate a,c diamide + Triphosphate (R05220, EC 2.5.1.17). Catalysed by cob(I)alamin adenosyltransferase: acsn021_39550.
- Cob(I)alamin => Cobamide coenzyme. ATP + Cob(I)alamin <=> Triphosphate + Cobamide coenzyme (R01492, EC 2.5.1.154, 2.5.1.17). Catalysed by ethanolamine utilization cobalamin adenosyltransferase: acsn021_25440; cob(I)alamin adenosyltransferase: acsn021_39550.
- L-Threonine O-3-phosphate => D-1-Aminopropan-2-ol O-phosphate. L-Threonine O-3-phosphate <=> D-1-Aminopropan-2-ol O-phosphate + CO2 (R06530, EC 4.1.1.81). Catalysed by threonine-phosphate decarboxylase: acsn021_37320, cobD (acsn021_39570).
- Cobinamide => Adenosyl cobinamide. ATP + Cobinamide <=> Triphosphate + Adenosyl cobinamide (R07268, EC 2.5.1.17). Catalysed by cob(I)alamin adenosyltransferase: acsn021_39550.

Modules complete in this genome:
- Cobalamin biosynthesis, cobyrinate a,c-diamide => cobalamin (M00122)
